EMBL GEMs Gelidibacter algens ACAM 536: Purine and Pyrimidine Biosynthesis
Organism: Gelidibacter algens ACAM 536
23 reactions and 22 genes.
The model file names no subsystems; reactions are grouped by the subsystem or pathway that their identifiers have in BiGG, VMH, KEGG or MetaCyc, so a group may be only a fragment of its pathway.

1. Adenylosuccinate synthase (ADSS), EC 6.3.4.4
   L-Aspartate + GTP + IMP => N6-(1,2-Dicarboxyethyl)-AMP + GDP + 2 H+ + Phosphate  (cytosol)
   Genes: WP_066432679.1

2. Adenylsuccinate lyase (ADSL1r), EC 4.3.2.2
   N6-(1,2-Dicarboxyethyl)-AMP <=> AMP + Fumarate  (cytosol)
   Genes: WP_066436512.1

3. Adenylosuccinate lyase (ADSL2r), EC 4.3.2.2
   (S)-2-[5-Amino-1-(5-phospho-D-ribosyl)imidazole-4-carboxamido]succinate <=> 5-Amino-1-(5-Phospho-D-ribosyl)imidazole-4-carboxamide + Fumarate  (cytosol)
   Genes: WP_066436512.1

4. Phosphoribosylaminoimidazolecarboxamide formyltransferase (AICART), EC 2.1.2.3
   10-Formyltetrahydrofolate + 5-Amino-1-(5-Phospho-D-ribosyl)imidazole-4-carboxamide <=> 5-Formamido-1-(5-phospho-D-ribosyl)imidazole-4-carboxamide + 5,6,7,8-Tetrahydrofolate  (cytosol)
   Genes: WP_066434011.1

5. IMP cyclohydrolase (IMPC), EC 3.5.4.10
   H2O + IMP <=> 5-Formamido-1-(5-phospho-D-ribosyl)imidazole-4-carboxamide  (cytosol)
   Genes: WP_066434011.1

6. Phosphoribosylglycinamide formyltransferase (GARFT), EC 2.1.2.2
   10-Formyltetrahydrofolate + N1-(5-Phospho-D-ribosyl)glycinamide <=> N2-Formyl-N1-(5-phospho-D-ribosyl)glycinamide + H+ + 5,6,7,8-Tetrahydrofolate  (cytosol)
   Genes: WP_066434568.1

7. Phosphoribosylformylglycinamidine synthase (PRFGS), EC 6.3.5.3
   ATP + N2-Formyl-N1-(5-phospho-D-ribosyl)glycinamide + L-Glutamine + H2O => ADP + 2-(Formamido)-N1-(5-phospho-D-ribosyl)acetamidine + L-Glutamate + H+ + Phosphate  (cytosol)
   Genes: WP_066438215.1

8. Phosphoribosylaminoimidazole synthase (PRAIS), EC 6.3.3.1
   ATP + 2-(Formamido)-N1-(5-phospho-D-ribosyl)acetamidine => ADP + 5-amino-1-(5-phospho-D-ribosyl)imidazole + 2 H+ + Phosphate  (cytosol)
   Genes: WP_066437461.1 or WP_066437884.1

9. Aspartate carbamoyltransferase (ASPCT), EC 2.1.3.2
   L-Aspartate + Carbamoyl phosphate => N-Carbamoyl-L-aspartate + H+ + Phosphate  (cytosol)
   Genes: WP_066435291.1

10. Dihydroorotase (DHORTS), EC 3.5.2.3
   (S)-Dihydroorotate + H2O <=> N-Carbamoyl-L-aspartate + H+  (cytosol)
   Genes: WP_066429730.1 or WP_066436133.1 or WP_066438362.1

11. CTP synthase (glutamine) (CTPS2), EC 6.3.4.2
   ATP + L-Glutamine + H2O + UTP => ADP + CTP + L-Glutamate + 2 H+ + Phosphate  (cytosol)
   Genes: WP_066432752.1

12. Dihydoorotic acid dehydrogenase (quinone8) (DHORD2)
   (S)-Dihydroorotate + Ubiquinone-8 => Orotate + Ubiquinol-8  (cytosol)
   Genes: WP_066430204.1

13. Orotate phosphoribosyltransferase (ORPT), EC 2.4.2.10
   Orotidine 5'-phosphate + Diphosphate <=> Orotate + 5-Phospho-alpha-D-ribose 1-diphosphate  (cytosol)
   Genes: WP_066437813.1

14. Glutamine phosphoribosyldiphosphate amidotransferase (GLUPRT), EC 2.4.2.14
   L-Glutamine + H2O + 5-Phospho-alpha-D-ribose 1-diphosphate => L-Glutamate + Diphosphate + 5-Phospho-beta-D-ribosylamine  (cytosol)
   Genes: WP_066434572.1

15. Phosphoribosylglycinamide synthase (PRAGSr), EC 6.3.4.13
   ATP + Glycine + 5-Phospho-beta-D-ribosylamine <=> ADP + N1-(5-Phospho-D-ribosyl)glycinamide + H+ + Phosphate  (cytosol)
   Genes: WP_066435944.1 or WP_066437884.1

16. Dihydroorotic acid (menaquinone-8) (DHORD5)
   (S)-Dihydroorotate + Menaquinone 8 => Menaquinol 8 + Orotate  (cytosol)
   Genes: WP_066430204.1

17. Dihydoorotic acid dehydrogenase  irreversible (DHORDi), EC 1.3.99.11
   (S)-Dihydroorotate + O2 => Hydrogen peroxide + Orotate  (cytosol)
   Genes: WP_066430204.1

18. IMP dehydrogenase (IMPD), EC 1.1.1.205
   H2O + IMP + NAD+ => H+ + NADH + Xanthosine 5'-phosphate  (cytosol)
   Genes: WP_066430220.1 or WP_066432331.1

19. GMP synthase (GMPS), EC 6.3.5.2
   ATP + Ammonium + Xanthosine 5'-phosphate => AMP + GMP + 2 H+ + Diphosphate  (cytosol)
   Genes: WP_066438999.1

20. Guanylate kinase  GMPdATP (GK2), EC 2.7.4.8
   DATP + GMP <=> DADP + GDP  (cytosol)
   Genes: WP_066432464.1

21. GMP synthase (GMPS2), EC 6.3.5.2
   ATP + L-Glutamine + H2O + Xanthosine 5'-phosphate => AMP + L-Glutamate + GMP + 2 H+ + Diphosphate  (cytosol)
   Genes: WP_066438999.1

22. Orotidine-5'-phosphate decarboxylase (OMPDC), EC 4.1.1.23
   H+ + Orotidine 5'-phosphate => CO2 + UMP  (cytosol)
   Genes: WP_066437449.1

23. Phosphoribosylaminoimidazolesuccinocarboxamide synthase (PRASCSi), EC 6.3.2.6
   5-amino-1-(5-phospho-D-ribosyl)imidazole-4-carboxylate + L-Aspartate + ATP => (S)-2-[5-Amino-1-(5-phospho-D-ribosyl)imidazole-4-carboxamido]succinate + ADP + H+ + Phosphate  (cytosol)
   Genes: WP_066430433.1

Genes: WP_066436512.1, WP_066432679.1, WP_066434011.1, WP_066435291.1, WP_066432752.1, WP_066430204.1, WP_066429730.1, WP_066436133.1, WP_066438362.1, WP_066434568.1, WP_066432464.1, WP_066434572.1, WP_066438999.1, WP_066430220.1, WP_066432331.1, WP_066437449.1, WP_066437813.1, WP_066435944.1, WP_066437884.1, WP_066437461.1, WP_066430433.1, WP_066438215.1